Solute transport > carrier-mediated transport > DMT superfamily > organic cation transporter (PUP)
Digitaria exilis, MapMan bin assignment (PLAZA 5.0)

Identifier: 24.2.1.6
Parent bin: Solute transport > carrier-mediated transport > DMT superfamily

Genes assigned to this bin (28):
- Dexi1A01G0007390
- Dexi1B01G0007200
- Dexi1B01G0022700
- Dexi2A01G0020140
- Dexi2A01G0020150
- Dexi2A01G0020160
- Dexi2B01G0018960
- Dexi2B01G0018970
- Dexi2B01G0018980
- Dexi2B01G0018990
- Dexi2B01G0024380
- Dexi6A01G0006820
- Dexi6A01G0006860
- Dexi7A01G0009960
- Dexi7A01G0016990
- Dexi7A01G0017000
- Dexi7B01G0009760
- Dexi7B01G0010860
- Dexi7B01G0017610
- Dexi7B01G0017620
- Dexi9A01G0044770
- Dexi9A01G0044780
- Dexi9B01G0044080
- Dexi9B01G0044090
- Dexi9B01G0044100
- Dexi9B01G0044120
- DexiUA01G0007150
- DexiUA01G0022780
